Organism: Arachis hypogaea. Proteins placed by automatic annotation (unreviewed entries).

Member: tRNA (guanine(46)-N(7))-methyltransferase (EC 2.1.1.33). Genes: Ahy_B10g105054 (A0A444X742), Ahy_A10g048051 (A0A445B452)
  guanosine(46) in tRNA + S-adenosyl-L-methionine = N(7)-methylguanosine(46) in tRNA + S-adenosyl-L-homocysteine [RHEA:42708]
Other members. Genes: Ahy_B06g079958 (A0A444YGS8), Ahy_A06g026471 (A0A445CKJ1)

Pathway: N(7)-methylguanine-tRNA biosynthesis (trna modification) in Arachis hypogaea.
